A KEGG organism pathway
Organism: Spinacia oleracea (spinach) (Eukaryotes > Plants > Eudicots > Goosefoot family)
Genes are placed on KEGG's reference pathway by orthology. The organism may not use every step.
Only part of this genome's gene assignments is listed here.

Interactions and regulation (reference wiring, genes placed by orthology)
  110791702 [PEX1] is linked to 110777346 [PEX6] (relation type not given).
  110785385 [PEX7] is linked to 110782115 [PEX5] (relation type not given).
  110782115 [PEX5] is linked to 110789451 [PEX14] (relation type not given).
  110802279 [PEX13] is linked to 110789451 [PEX14] (relation type not given).

Genes
  110782339: isocitrate dehydrogenase [NADP]-like [K00031; EC 1.1.1.42]
  110786727: isocitrate dehydrogenase [NADP]-like [K00031; EC 1.1.1.42]
  110801972: isocitrate dehydrogenase [NADP] [K00031; EC 1.1.1.42]
  110801608: xanthine dehydrogenase 1-like isoform X1 [K00106; EC 1.17.1.4, 1.17.3.2]
  110793215: acyl-coenzyme A oxidase 2, peroxisomal [K00232; EC 1.3.3.6]
  110794872: acyl-coenzyme A oxidase 4, peroxisomal isoform X1 [K00232; EC 1.3.3.6]
  110795549: peroxisomal acyl-coenzyme A oxidase 1-like [K00232; EC 1.3.3.6]
  110799465: acyl-coenzyme A oxidase 3, peroxisomal-like isoform X1 [K00232; EC 1.3.3.6]
  110803326: probable sarcosine oxidase [K00306; EC 1.5.3.1, 1.5.3.7]
  110785673: phytanoyl-CoA dioxygenase isoform X1 [K00477; EC 1.14.11.18]
  110783296: serine--glyoxylate aminotransferase [K00830; EC 2.6.1.44, 2.6.1.45, 2.6.1.51]
  110778865: mevalonate kinase [K00869; EC 2.7.1.36]
  110793614: uncharacterized protein LOC110793614 isoform X1 [K01578; EC 4.1.1.9]
  110783338: hydroxymethylglutaryl-CoA lyase, mitochondrial [K01640; EC 4.1.3.4]
  110801250: uncharacterized protein LOC110801250 isoform X1 [K01640; EC 4.1.3.4]
  110776533: long chain acyl-CoA synthetase 1-like isoform X1 [K01897; EC 6.2.1.3]
  110776542: long chain acyl-CoA synthetase 1-like isoform X2 [K01897; EC 6.2.1.3]
  110778714: long-chain-fatty-acid--[acyl-carrier-protein] ligase AEE15, chloroplastic isoform X1 [K01897; EC 6.2.1.3]
  110786205: long chain acyl-CoA synthetase 4-like [K01897; EC 6.2.1.3]
  110786416: long chain acyl-CoA synthetase 4-like [K01897; EC 6.2.1.3]
  110787949: long chain acyl-CoA synthetase 8 [K01897; EC 6.2.1.3]
  110790379: probable CoA ligase CCL6 [K01897; EC 6.2.1.3]
  110795683: long chain acyl-CoA synthetase 9, chloroplastic [K01897; EC 6.2.1.3]
  110798591: long chain acyl-CoA synthetase 7, peroxisomal-like [K01897; EC 6.2.1.3]
  110792179: nudix hydrolase 19, chloroplastic [K03426; EC 3.6.1.22]
  110785096: catalase [K03781; EC 1.11.1.6]
  110790286: catalase [K03781; EC 1.11.1.6]
  110788339: superoxide dismutase [Fe], chloroplastic-like isoform X1 [K04564; EC 1.15.1.1]
  110793156: superoxide dismutase [Fe] 3, chloroplastic isoform X3 [K04564; EC 1.15.1.1]
  110801713: superoxide dismutase [Mn], mitochondrial [K04564; EC 1.15.1.1]
  110775897: superoxide dismutase [Cu-Zn] [K04565; EC 1.15.1.1]
  110787960: superoxide dismutase [Cu-Zn], chloroplastic [K04565; EC 1.15.1.1]
  110788044: superoxide dismutase [Cu-Zn] 2 [K04565; EC 1.15.1.1]
  110801745: peroxisome biogenesis protein 2 [K06664; EC 2.3.2.27, 2.3.2.36]
  110774779: 3-ketoacyl-CoA thiolase 2, peroxisomal [K07513; EC 2.3.1.16]
  110788779: 3-ketoacyl CoA thiolase 1, peroxisomal-like [K07513; EC 2.3.1.16]
  110788723: dehydrogenase/reductase SDR family member 4 [K11147; EC 1.1.-.-]
  110789961: glycolate oxidase 1-like isoform X1 [K11517; EC 1.1.3.15]
  110804254: peroxisomal (S)-2-hydroxyacid oxidase GLO4-like isoform X2 [K11517; EC 1.1.3.15]
  110805661: glycolate oxidase isoform X1 [K11517; EC 1.1.3.15]
  110801650: 2-hydroxyacyl-CoA lyase [K12261; EC 4.1.2.63]
  110785744: delta(3,5)-Delta(2,4)-dienoyl-CoA isomerase, peroxisomal [K12663; EC 5.3.3.21]
  110804428: peroxisomal 2,4-dienoyl-CoA reductase [(3E)-enoyl-CoA-producing] [K13237; EC 1.3.1.124]
  110795765: peroxin-16 [K13335]
  110790551: peroxisome biogenesis protein 3-2-like [K13336]
  110805515: peroxin-19 [K13337]
  110791702: peroxisomal ATPase PEX1 isoform X1 [K13338; EC 3.6.4.-]
  110777346: peroxisomal ATPase PEX6 isoform X1 [K13339; EC 3.6.4.-]
  110785385: peroxin-7 [K13341]
  110782115: peroxisome biogenesis protein 5 [K13342]
  110789451: peroxisomal membrane protein PEX14 [K13343]
  110802279: peroxin-13 [K13344]
  110803542: peroxin-12 [K13345]
  110795104: peroxisome biogenesis factor 10 [K13346; EC 2.3.2.27]
  110786189: protein SYM1-like [K13348]
  110777548: peroxisomal nicotinamide adenine dinucleotide carrier [K13354]
  110779945: peroxisomal nicotinamide adenine dinucleotide carrier-like isoform X1 [K13354]
  110774787: fatty acyl-CoA reductase 3-like [K13356; EC 1.2.1.84]
  110777311: alcohol-forming fatty acyl-CoA reductase-like isoform X1 [K13356; EC 1.2.1.84]
  110784325: alcohol-forming fatty acyl-CoA reductase-like isoform X1 [K13356; EC 1.2.1.84]
  110785309: alcohol-forming fatty acyl-CoA reductase-like [K13356; EC 1.2.1.84]
  110785352: alcohol-forming fatty acyl-CoA reductase-like [K13356; EC 1.2.1.84]
  110785354: alcohol-forming fatty acyl-CoA reductase-like [K13356; EC 1.2.1.84]
  110785356: alcohol-forming fatty acyl-CoA reductase-like isoform X1 [K13356; EC 1.2.1.84]
  110785357: fatty acyl-CoA reductase 3-like [K13356; EC 1.2.1.84]
  110791709: fatty acyl-CoA reductase 3-like [K13356; EC 1.2.1.84]
  110791718: alcohol-forming fatty acyl-CoA reductase-like isoform X1 [K13356; EC 1.2.1.84]
  110794794: fatty acyl-CoA reductase 2, chloroplastic-like [K13356; EC 1.2.1.84]
  110799879: fatty acyl-CoA reductase 2, chloroplastic isoform X2 [K13356; EC 1.2.1.84]
  110802222: ABC transporter D family member 1 [K25819; EC 7.6.2.4]

Name of this pathway: Peroxisome - Spinacia oleracea (spinach)
KEGG pathway soe04146
Class: Cellular Processes > Transport and catabolism

Peroxisomes are essential organelles that play a key role in redox signalling and lipid homeostasis. They contribute to many crucial metabolic processes such as fatty acid oxidation, biosynthesis of ether lipids and free radical detoxification. The biogenesis of peroxisomes starts with the early peroxins PEX3, PEX16 and PEX19 and proceeds via several steps. The import of membrane proteins into peroxisomes needs PEX19 for recognition, targeting and insertion via docking at PEX3. Matrix proteins in the cytosol are recognized by peroxisomal targeting signals (PTS) and transported to the docking complex at the peroxisomal membrane. Peroxisomes' deficiencies lead to severe and often fatal inherited peroxisomal disorders (PD). PDs are usually classified in two groups. The first group is disorders of peroxisome biogenesis which include Zellweger syndrome, and the second group is single peroxisomal enzyme deficiencies.
